Riboflavin biosynthesis in Psychrobacillus insolitus

Class: Cofactor biosynthesis. Proteins placed by automatic annotation (unreviewed entries).

Sub-pathway: 2-hydroxy-3-oxobutyl phosphate from D-ribulose 5-phosphate
Step 1 of 1: 3,4-dihydroxy-2-butanone-4-phosphate synthase (EC 4.1.99.12). Genes: ribB (C7437_102267, A0A2W7MI26)
  D-ribulose 5-phosphate = (2S)-2-hydroxy-3-oxobutyl phosphate + formate + H(+) [RHEA:18457]

Sub-pathway: 5-amino-6-(D-ribitylamino)uracil from GTP
Step 1 of 4: GTP cyclohydrolase II (EC 3.5.4.25). Genes: C7437_101157 (A0A2W7MTA5)
  GTP + 4 H2O = 2,5-diamino-6-hydroxy-4-(5-phosphoribosylamino)-pyrimidine + formate + 2 phosphate + 3 H(+) [RHEA:23704]
Step 2 of 4: diaminohydroxyphosphoribosylaminopyrimidine deaminase (EC 3.5.4.26); 5-amino-6-(5-phosphoribosylamino)uracil reductase (EC 1.1.1.193). Genes: C7437_101158 (A0A2W7MI94)
  2,5-diamino-6-hydroxy-4-(5-phosphoribosylamino)-pyrimidine + H2O + H(+) = 5-amino-6-(5-phospho-D-ribosylamino)uracil + NH4(+) [RHEA:21868]
  5-amino-6-(5-phospho-D-ribitylamino)uracil + NADP(+) = 5-amino-6-(5-phospho-D-ribosylamino)uracil + NADPH + H(+) [RHEA:17845]

Sub-pathway: riboflavin from 2-hydroxy-3-oxobutyl phosphate and 5-amino-6-(D-ribitylamino)uracil
Step 1 of 2: 6,7-dimethyl-8-ribityllumazine synthase (EC 2.5.1.78). Genes: ribH (C7437_102268, A0A2W7MRI2)
  (2S)-2-hydroxy-3-oxobutyl phosphate + 5-amino-6-(D-ribitylamino)uracil = 6,7-dimethyl-8-(1-D-ribityl)lumazine + phosphate + 2 H2O + H(+) [RHEA:26152]
